Cell wall biosynthesis in Bacteroides acidifaciens ERR2221208
Subsystem of AGORA2 Bacteroides acidifaciens ERR2221208, a genome-scale metabolic model of Bacteroides acidifaciens ERR2221208, version 2.01. It holds 35 reactions and 15 genes.

1. glucosamine-1-phosphate N-acetyltransferase, EC 2.3.1.157
   Acetyl-CoA + D-Glucosamine 1-phosphate => N-Acetyl-D-glucosamine 1-phosphate + CoA + H+  (cytosol)

2. phosphoglucosamine mutase, EC 5.4.2.10
   D-Glucosamine 1-phosphate <=> D-Glucosamine 6-phosphate  (cytosol)
   Genes: ERR2221208.contigs.RAST.CDS.3873

3. Polyglycerol-phosphate alpha-glucosyltransferase
   Prenol-45n teichoic acid + 45 UDPglucose <=> 45 H+ + Prenol-45n teichoic acid-glucose substituted + 45 UDP  (cytosol)
   Genes: ERR2221208.contigs.RAST.CDS.928

4. DTDP-4-Dehydrorhamnose 3, 5-Epimerase, EC 5.1.3.13
   dTDP-4-dehydro-6-deoxy-alpha-D-glucose(2-) => dTDP-4-dehydro-6-deoxy-L-mannose(2-)  (cytosol)
   Genes: ERR2221208.contigs.RAST.CDS.862

5. Myristoyl-lipoteichoic acid synthesis n=24 linked glucose substituted
   Myristoyllipoteichoic acid (n=24), linked, unsubstituted + 24 UDPglucose <=> 24 H+ + Myristoyllipoteichoic acid (n=24), linked, glucose substituted + 24 UDP  (cytosol)
   Genes: ERR2221208.contigs.RAST.CDS.928

6. Palmitoyl-lipoteichoic acid synthesis n=24 linked glucose substituted
   Palmitoyllipoteichoic acid (n=24), linked, unsubstituted + 24 UDPglucose <=> 24 H+ + Palmitoyllipoteichoic acid (n=24), linked, glucose substituted + 24 UDP  (cytosol)
   Genes: ERR2221208.contigs.RAST.CDS.928

7. Stearoyl-lipoteichoic acsd synthesis n=24 linked glucose substituted
   Stearoyllipoteichoic acid (n=24), linked, unsubstituted + 24 UDPglucose <=> 24 H+ + Stearoyllipoteichoic acid (n=24), linked, glucose substituted + 24 UDP  (cytosol)
   Genes: ERR2221208.contigs.RAST.CDS.928

8. Anteisopentadecanoyl-lipoteichoic acid synthesis n=24 linked glucose substituted
   Anteisopentadecanoyllipoteichoic acid (n=24), linked, unsubstituted + 24 UDPglucose <=> Anteisopentadecanoyllipoteichoic acid (n=24), linked, glucose substituted + 24 H+ + 24 UDP  (cytosol)
   Genes: ERR2221208.contigs.RAST.CDS.928

9. Anteisoheptadecanoyl-lipoteichoic acid synthesis n=24 linked glucose substituted
   Anteisoheptadecanoyllipoteichoic acid (n=24), linked, unsubstituted + 24 UDPglucose <=> Anteisoheptadecanoyllipoteichoic acid (n=24), linked, glucose substituted + 24 H+ + 24 UDP  (cytosol)
   Genes: ERR2221208.contigs.RAST.CDS.928

10. Isotetradecanoyl-lipoteichoic acid synthesis n=24 linked glucose substituted
   Isotetradecanoyllipoteichoic acid (n=24), linked, unsubstituted + 24 UDPglucose <=> 24 H+ + Isotetradecanoyllipoteichoic acid (n=24), linked, glucose substituted + 24 UDP  (cytosol)
   Genes: ERR2221208.contigs.RAST.CDS.928

11. Isopentadecanoyl-lipoteichoic acid synthesis n=24 linked glucose substituted
   Isopentadecanoyllipoteichoic acid (n=24), linked, unsubstituted + 24 UDPglucose <=> 24 H+ + Isopentadecanoyllipoteichoic acid (n=24), linked, glucose substituted + 24 UDP  (cytosol)
   Genes: ERR2221208.contigs.RAST.CDS.928

12. Isohexadecanoyl-lipoteichoic acid synthesis n=24 linked glucose substituted
   Isohexadecanoyllipoteichoic acid (n=24), linked, unsubstituted + 24 UDPglucose <=> 24 H+ + Isohexadecanoyllipoteichoic acid (n=24), linked, glucose substituted + 24 UDP  (cytosol)
   Genes: ERR2221208.contigs.RAST.CDS.928

13. Isoheptadecanoyl-lipoteichoic acid synthesis n=24 linked glucose substituted
   Isoheptadecanoyllipoteichoic acid (n=24), linked, unsubstituted + 24 UDPglucose <=> 24 H+ + Isoheptadecanoyllipoteichoic acid (n=24), linked, glucose substituted + 24 UDP  (cytosol)
   Genes: ERR2221208.contigs.RAST.CDS.928

14. myristoyl-lipoteichoic acid synthesis (n=24), linked, N-acetylglucosamine substituted, EC 2.7.8.-
   Myristoyllipoteichoic acid (n=24), linked, unsubstituted + 24 UDP-N-acetyl-alpha-D-glucosamine(2-) <=> 24 H+ + Myristoyllipoteichoic acid (n=24), linked, N-acetyl-D-glucosamine + 24 UDP  (cytosol)
   Genes: ERR2221208.contigs.RAST.CDS.923 or ERR2221208.contigs.RAST.CDS.2858

15. palmitoyl-lipoteichoic acid synthesis (n=24), linked, N-acetylglucosamine substituted, EC 2.7.8.-
   Palmitoyllipoteichoic acid (n=24), linked, unsubstituted + 24 UDP-N-acetyl-alpha-D-glucosamine(2-) <=> 24 H+ + Palmitoyllipoteichoic acid (n=24), linked, N-acetyl-D-glucosamine + 24 UDP  (cytosol)
   Genes: ERR2221208.contigs.RAST.CDS.2858 or ERR2221208.contigs.RAST.CDS.923

16. stearoyl-lipoteichoic acid synthesis (n=24), linked, N-acetylglucosamine substituted, EC 2.7.8.-
   Stearoyllipoteichoic acid (n=24), linked, unsubstituted + 24 UDP-N-acetyl-alpha-D-glucosamine(2-) <=> 24 H+ + Stearoyllipoteichoic acid (n=24), linked, N-acetyl-D-glucosamine + 24 UDP  (cytosol)
   Genes: ERR2221208.contigs.RAST.CDS.2858 or ERR2221208.contigs.RAST.CDS.923

17. anteisopentadecanoyl-lipoteichoic acid synthesis (n=24), linked, N-acetylglucosamine substituted, EC 2.7.8.-
   Anteisopentadecanoyllipoteichoic acid (n=24), linked, unsubstituted + 24 UDP-N-acetyl-alpha-D-glucosamine(2-) <=> Anteisopentadecanoyllipoteichoic acid (n=24), linked, N-acetyl-D-glucosamine + 24 H+ + 24 UDP  (cytosol)
   Genes: ERR2221208.contigs.RAST.CDS.2858 or ERR2221208.contigs.RAST.CDS.923

18. anteisoheptadecanoyl-lipoteichoic acid synthesis (n=24), linked, N-acetylglucosamine substituted, EC 2.7.8.-
   Anteisoheptadecanoyllipoteichoic acid (n=24), linked, unsubstituted + 24 UDP-N-acetyl-alpha-D-glucosamine(2-) <=> Anteisoheptadecanoyllipoteichoic acid (n=24), linked, N-acetyl-D-glucosamine + 24 H+ + 24 UDP  (cytosol)
   Genes: ERR2221208.contigs.RAST.CDS.2858 or ERR2221208.contigs.RAST.CDS.923

19. isotetradecanoyl-lipoteichoic acid synthesis (n=24), linked, N-acetylglucosamine substituted, EC 2.7.8.-
   Isotetradecanoyllipoteichoic acid (n=24), linked, unsubstituted + 24 UDP-N-acetyl-alpha-D-glucosamine(2-) <=> 24 H+ + Isotetradecanoyllipoteichoic acid (n=24), linked, N-acetyl-D-glucosamine + 24 UDP  (cytosol)
   Genes: ERR2221208.contigs.RAST.CDS.2858 or ERR2221208.contigs.RAST.CDS.923

20. isopentadecanoyl-lipoteichoic acid synthesis (n=24), linked, N-acetylglucosamine substituted, EC 2.7.8.-
   Isopentadecanoyllipoteichoic acid (n=24), linked, unsubstituted + 24 UDP-N-acetyl-alpha-D-glucosamine(2-) <=> 24 H+ + Isopentadecanoyllipoteichoic acid (n=24), linked, N-acetyl-D-glucosamine + 24 UDP  (cytosol)
   Genes: ERR2221208.contigs.RAST.CDS.923 or ERR2221208.contigs.RAST.CDS.2858

21. isohexadecanoyl-lipoteichoic acid synthesis (n=24), linked, N-acetylglucosamine substituted, EC 2.7.8.-
   Isohexadecanoyllipoteichoic acid (n=24), linked, unsubstituted + 24 UDP-N-acetyl-alpha-D-glucosamine(2-) <=> 24 H+ + Isohexadecanoyllipoteichoic acid (n=24), linked, N-acetyl-D-glucosamine + 24 UDP  (cytosol)
   Genes: ERR2221208.contigs.RAST.CDS.923 or ERR2221208.contigs.RAST.CDS.2858

22. isoheptadecanoyl-lipoteichoic acid synthesis (n=24), linked, N-acetylglucosamine substituted, EC 2.7.8.-
   Isoheptadecanoyllipoteichoic acid (n=24), linked, unsubstituted + 24 UDP-N-acetyl-alpha-D-glucosamine(2-) <=> 24 H+ + Isoheptadecanoyllipoteichoic acid (n=24), linked, N-acetyl-D-glucosamine + 24 UDP  (cytosol)
   Genes: ERR2221208.contigs.RAST.CDS.2858 or ERR2221208.contigs.RAST.CDS.923

23. UDP-N-acetylenolpyruvoylglucosamine reductase, EC 1.1.1.158
   H+ + NADPH + UDP-N-acetyl-3-O-(1-carboxyvinyl)-D-glucosamine => NADP+ + UDP-N-acetylmuramate  (cytosol)
   Genes: ERR2221208.contigs.RAST.CDS.419

24. UDP-N-acetylmuramoyl-L-alanine synthetase, EC 6.3.2.8
   L-alanine + ATP + UDP-N-acetylmuramate => ADP + H+ + phosphate + UDP-N-acetylmuramoyl-L-alanine  (cytosol)
   Genes: ERR2221208.contigs.RAST.CDS.2268

25. UDP-N-acetylmuramoyl-L-alanyl-D-glutamate synthetase, EC 6.3.2.9
   ATP + D-Glutamate + UDP-N-acetylmuramoyl-L-alanine => ADP + H+ + phosphate + UDP-N-acetylmuramoyl-L-alanyl-D-glutamate  (cytosol)
   Genes: ERR2221208.contigs.RAST.CDS.2271

26. UDP-N-acetylmuramoyl-L-alanyl-D-glutamyl-meso-2,6-diaminopimelate synthetase, EC 6.3.2.13
   meso-2,6-Diaminoheptanedioate + ATP + UDP-N-acetylmuramoyl-L-alanyl-D-glutamate => ADP + H+ + phosphate + UDP-N-acetylmuramoyl-L-alanyl-D-gamma-glutamyl-meso-2,6-diaminopimelate  (cytosol)
   Genes: ERR2221208.contigs.RAST.CDS.2273

27. UDP-N-acetylmuramoyl-L-alanyl-D-glutamyl-meso-2,6-diaminopimeloyl-D-alanyl-D-alanine synthetase, EC 6.3.2.15
   D-Alanyl-D-alanine + ATP + UDP-N-acetylmuramoyl-L-alanyl-D-gamma-glutamyl-meso-2,6-diaminopimelate => ADP + H+ + phosphate + UDP-N-acetylmuramoyl-L-alanyl-D-glutamyl-meso-2,6-diaminopimeloyl-D-alanyl-D-alanine  (cytosol)

28. phospho-N-acetylmuramoyl-pentapeptide-transferase (meso-2,6-diaminopimelate), EC 2.7.8.13
   Undecaprenyl phosphate + UDP-N-acetylmuramoyl-L-alanyl-D-glutamyl-meso-2,6-diaminopimeloyl-D-alanyl-D-alanine => Undecaprenyl-diphospho-N-acetylmuramoyl-L-alanyl-D-glutamyl-meso-2,6-diaminopimeloyl-D-alanyl-D-alanine + UMP  (cytosol)
   Genes: ERR2221208.contigs.RAST.CDS.2272

29. UDP-N-acetylglucosamine-N-acetylmuramyl-(pentapeptide)pyrophosphoryl-undecaprenol N-acetylglucosamine transferase, EC 2.4.1.227
   UDP-N-acetyl-alpha-D-glucosamine(2-) + Undecaprenyl-diphospho-N-acetylmuramoyl-L-alanyl-D-glutamyl-meso-2,6-diaminopimeloyl-D-alanyl-D-alanine => H+ + Undecaprenyl-diphospho-N-acetylmuramoyl-(N-acetylglucosamine)-L-ala-D-glu-meso-2,6-diaminopimeloyl-D-ala-D-ala + UDP  (cytosol)
   Genes: ERR2221208.contigs.RAST.CDS.2269

30. Peptidoglycan subunit synthesis
   Peptidoglycan polymer (n-1 subunits) + H+ + Undecaprenyl-diphospho-N-acetylmuramoyl-(N-acetylglucosamine)-L-ala-D-glu-meso-2,6-diaminopimeloyl-D-ala-D-ala => Peptidoglycan polymer (n subunits) + CO2 + Undecaprenyl diphosphate  (cytosol)
   Genes: ERR2221208.contigs.RAST.CDS.3980

31. undecaprenyl-diphosphatase, EC 3.6.1.27
   H2O + Undecaprenyl diphosphate => H+ + phosphate + Undecaprenyl phosphate  (cytosol)
   Genes: ERR2221208.contigs.RAST.CDS.2957

32. UDP-N-acetylglucosamine:undecaprenylphosphate N-acetylglucosamine -1-phosphate transferase, EC 2.7.8.33
   UDP-N-acetyl-alpha-D-glucosamine(2-) + Undecaprenyl phosphate => UMP + Undecaprenyl diphospho N-acetyl-glucosamine  (cytosol)
   Genes: ERR2221208.contigs.RAST.CDS.2858 or ERR2221208.contigs.RAST.CDS.923

33. phospho-N-acetylmuramoyl-pentapeptide-transferase (gamma-glutamate), EC 2.7.8.13
   UDP-N-acetylmuramoyl-L-alanyl-gamma-D-glutamyl-L-lysyl-D-alanyl-D-alanine + Undecaprenyl phosphate => Undecaprenyl-diphospho-N-acetylmuramoyl-L-alanyl-gamma-D-glutamyl-L-lysyl-D-alanyl-D-alanine + UMP  (cytosol)
   Genes: ERR2221208.contigs.RAST.CDS.2272

34. UDP-N-acetylglucosamine-N-acetylmuramyl-(pentapeptide)pyrophosphoryl-undecaprenol N-acetylglucosamine transferase, EC 2.4.1.227
   Undecaprenyl-diphospho-N-acetylmuramoyl-L-alanyl-gamma-D-glutamyl-L-lysyl-D-alanyl-D-alanine + UDP-N-acetyl-alpha-D-glucosamine(2-) => H+ + Undecaprenyl-diphospho-N-acetylmuramoyl-(N-acetylglucosamine)-L-alanyl-gamma-D-glutamyl-L-lysyl-D-alanyl-D-alanine + UDP  (cytosol)
   Genes: ERR2221208.contigs.RAST.CDS.2269

35. Undecaprenyl diphosphate synthase, EC 2.5.1.31
   Farnesyl diphosphate + 8 Isopentenyl diphosphate => 8 Diphosphate + Undecaprenyl diphosphate  (cytosol)
   Genes: ERR2221208.contigs.RAST.CDS.4113 or ERR2221208.contigs.RAST.CDS.514